Pathway: Acarbose and validamycin biosynthesis - Pseudomonas hormoni
KEGG pathway phom00525
Organism: Pseudomonas hormoni (Prokaryotes > Bacteria > other Gammaproteobacteria > Pseudomonas)
The steps and any description are KEGG's general ones. This genome's genes are matched to them by orthology.
Only part of this genome's gene assignments is listed here.
Class: Metabolism > Biosynthesis of other secondary metabolites

[Reactions]
- D-Glucose 1-phosphate => dTDP-glucose. dTTP + D-Glucose 1-phosphate <=> Diphosphate + dTDP-glucose (R02328, EC 2.7.7.24). Catalysed by glucose-1-phosphate thymidylyltransferase: rfbA (KJF94_27845).
- dTDP-glucose => dTDP-4-oxo-6-deoxy-D-glucose. dTDP-glucose <=> dTDP-4-oxo-6-deoxy-D-glucose + H2O (R06513, EC 4.2.1.46). Catalysed by dTDP-glucose 4,6-dehydratase: rfbB (KJF94_27850).
